# Aminoacyl-tRNA biosynthesis - Scyliorhinus canicula (smaller spotted catshark) (part 4 of 5)
KEGG pathway scau00970
Organism: Scyliorhinus canicula (smaller spotted catshark) (Eukaryotes > Animals > other Vertebrates > Cartilaginous fishes)
The steps and any description are KEGG's general ones. This genome's genes are matched to them by orthology.

## Other genes on the map
* trnaf-gaa (119962603): (RefSeq) tRNA-Phe [K14231]
* trnaf-gaa (119965559): (RefSeq) tRNA-Phe [K14231]
* trnaf-gaa (119965561): (RefSeq) tRNA-Phe [K14231]
* trnaf-gaa (119966736): (RefSeq) tRNA-Phe [K14231]
* trnaf-gaa (119966757): (RefSeq) tRNA-Phe [K14231]
* trnaf-gaa (119968231): (RefSeq) tRNA-Phe [K14231]
* trnaf-gaa (119968319): (RefSeq) tRNA-Phe [K14231]
* trnaf-gaa (119969833): (RefSeq) tRNA-Phe [K14231]
* trnaf-gaa (119970848): (RefSeq) tRNA-Phe [K14231]
* trnaf-gaa (119972085): (RefSeq) tRNA-Phe [K14231]
* trnaf-gaa (119972095): (RefSeq) tRNA-Phe [K14231]
* trnaf-gaa (119974076): (RefSeq) tRNA-Phe [K14231]
* trnaf-gaa (119974077): (RefSeq) tRNA-Phe [K14231]
* trnaf-gaa (119974078): (RefSeq) tRNA-Phe [K14231]
* trnaf-gaa (119974079): (RefSeq) tRNA-Phe [K14231]
* trnaf-gaa (119974080): (RefSeq) tRNA-Phe [K14231]
* trnaf-gaa (119974081): (RefSeq) tRNA-Phe [K14231]
* trnaf-gaa (119974082): (RefSeq) tRNA-Phe [K14231]
* trnaf-gaa (119974083): (RefSeq) tRNA-Phe [K14231]
* trnaf-gaa (119974084): (RefSeq) tRNA-Phe [K14231]
* trnaf-gaa (119974085): (RefSeq) tRNA-Phe [K14231]
* trnaf-gaa (119974086): (RefSeq) tRNA-Phe [K14231]
* trnaf-gaa (119974118): (RefSeq) tRNA-Phe [K14231]
* trnaf-gaa (119974120): (RefSeq) tRNA-Phe [K14231]
* trnaf-aaa (119974128): (RefSeq) tRNA-Phe [K14231]
* trnaf-gaa (119974135): (RefSeq) tRNA-Phe [K14231]
* trnaf-gaa (119974136): (RefSeq) tRNA-Phe [K14231]
* trnaf-gaa (119974137): (RefSeq) tRNA-Phe [K14231]
* trnaf-gaa (119974138): (RefSeq) tRNA-Phe [K14231]
* trnaf-gaa (119974139): (RefSeq) tRNA-Phe [K14231]
* trnaf-gaa (119974140): (RefSeq) tRNA-Phe [K14231]
* trnaf-gaa (119974141): (RefSeq) tRNA-Phe [K14231]
* trnaf-gaa (119974142): (RefSeq) tRNA-Phe [K14231]
* trnaf-gaa (119974144): (RefSeq) tRNA-Phe [K14231]
* trnaf-gaa (119974145): (RefSeq) tRNA-Phe [K14231]
* trnaf-gaa (119974146): (RefSeq) tRNA-Phe [K14231]
* trnaf-gaa (119974147): (RefSeq) tRNA-Phe [K14231]
* trnaf-gaa (119974148): (RefSeq) tRNA-Phe [K14231]
* trnaf-gaa (119974149): (RefSeq) tRNA-Phe [K14231]
* trnaf-gaa (119974150): (RefSeq) tRNA-Phe [K14231]
* trnaf-gaa (119974151): (RefSeq) tRNA-Phe [K14231]
* trnaf-gaa (119974152): (RefSeq) tRNA-Phe [K14231]
* trnaf-gaa (119974153): (RefSeq) tRNA-Phe [K14231]
* trnaf-gaa (119974155): (RefSeq) tRNA-Phe [K14231]
* trnaf-gaa (119974156): (RefSeq) tRNA-Phe [K14231]
* trnaf-gaa (119974157): (RefSeq) tRNA-Phe [K14231]
* trnaf-gaa (119974158): (RefSeq) tRNA-Phe [K14231]
* trnaf-gaa (119974160): (RefSeq) tRNA-Phe [K14231]
* trnaf-gaa (119977008): (RefSeq) tRNA-Phe [K14231]
* trnaf-gaa (119977009): (RefSeq) tRNA-Phe [K14231]
* trnap-agg (119952525): (RefSeq) tRNA-Pro [K14232]
* trnap-ugg (119952615): (RefSeq) tRNA-Pro [K14232]
* trnap-cgg (119958044): (RefSeq) tRNA-Pro [K14232]
* trnap-agg (119959073): (RefSeq) tRNA-Pro [K14232]
* trnap-agg (119959085): (RefSeq) tRNA-Pro [K14232]
* trnap-ugg (119959111): (RefSeq) tRNA-Pro [K14232]
* trnap-agg (119959125): (RefSeq) tRNA-Pro [K14232]
* trnap-agg (119959156): (RefSeq) tRNA-Pro [K14232]
* trnap-agg (119959166): (RefSeq) tRNA-Pro [K14232]
* trnap-agg (119959197): (RefSeq) tRNA-Pro [K14232]
* trnap-ugg (119959232): (RefSeq) tRNA-Pro [K14232]
* trnap-agg (119959257): (RefSeq) tRNA-Pro [K14232]
* trnap-agg (119959265): (RefSeq) tRNA-Pro [K14232]
* trnap-ugg (119959273): (RefSeq) tRNA-Pro [K14232]
* trnap-agg (119959276): (RefSeq) tRNA-Pro [K14232]
* trnap-ugg (119959282): (RefSeq) tRNA-Pro [K14232]
* trnap-cgg (119959335): (RefSeq) tRNA-Pro [K14232]
* trnap-ugg (119959339): (RefSeq) tRNA-Pro [K14232]
* trnap-ugg (119959353): (RefSeq) tRNA-Pro [K14232]
* trnap-ugg (119959356): (RefSeq) tRNA-Pro [K14232]
* trnap-ugg (119959423): (RefSeq) tRNA-Pro [K14232]
* trnap-agg (119959458): (RefSeq) tRNA-Pro [K14232]
* trnap-cgg (119959503): (RefSeq) tRNA-Pro [K14232]
* trnap-ugg (119959515): (RefSeq) tRNA-Pro [K14232]
* trnap-ugg (119959516): (RefSeq) tRNA-Pro [K14232]
* trnap-ugg (119959517): (RefSeq) tRNA-Pro [K14232]
* trnap-ugg (119959518): (RefSeq) tRNA-Pro [K14232]
* trnap-ugg (119959519): (RefSeq) tRNA-Pro [K14232]
* trnap-ugg (119959581): (RefSeq) tRNA-Pro [K14232]
* trnap-ugg (119959584): (RefSeq) tRNA-Pro [K14232]
* trnap-cgg (119959692): (RefSeq) tRNA-Pro [K14232]
* trnap-ugg (119959706): (RefSeq) tRNA-Pro [K14232]
* trnap-agg (119959715): (RefSeq) tRNA-Pro [K14232]
* trnap-ugg (119959716): (RefSeq) tRNA-Pro [K14232]
* trnap-ugg (119959723): (RefSeq) tRNA-Pro [K14232]
* trnap-ugg (119959739): (RefSeq) tRNA-Pro [K14232]
* trnap-ugg (119959740): (RefSeq) tRNA-Pro [K14232]
* trnap-ugg (119959741): (RefSeq) tRNA-Pro [K14232]
* trnap-ugg (119959823): (RefSeq) tRNA-Pro [K14232]
* trnap-ugg (119959826): (RefSeq) tRNA-Pro [K14232]
* trnap-ugg (119959827): (RefSeq) tRNA-Pro [K14232]
* trnap-ugg (119959828): (RefSeq) tRNA-Pro [K14232]
* trnap-ugg (119959859): (RefSeq) tRNA-Pro [K14232]
* trnap-ugg (119959860): (RefSeq) tRNA-Pro [K14232]
* trnap-cgg (119959861): (RefSeq) tRNA-Pro [K14232]
* trnat-ugu (119959923): (RefSeq) tRNA-Thr [K14232]
* trnap-ugg (119959954): (RefSeq) tRNA-Pro [K14232]
* trnap-ugg (119959974): (RefSeq) tRNA-Pro [K14232]
* trnap-ugg (119959975): (RefSeq) tRNA-Pro [K14232]
* trnap-ugg (119960012): (RefSeq) tRNA-Pro [K14232]
* trnap-ugg (119960013): (RefSeq) tRNA-Pro [K14232]
* trnap-ugg (119960014): (RefSeq) tRNA-Pro [K14232]
* trnap-ugg (119960016): (RefSeq) tRNA-Pro [K14232]
* trnap-ugg (119960017): (RefSeq) tRNA-Pro [K14232]
* trnap-cgg (119960018): (RefSeq) tRNA-Pro [K14232]
* trnap-ugg (119960027): (RefSeq) tRNA-Pro [K14232]
* trnap-ugg (119960028): (RefSeq) tRNA-Pro [K14232]
* trnap-ugg (119960029): (RefSeq) tRNA-Pro [K14232]
* trnap-ugg (119960030): (RefSeq) tRNA-Pro [K14232]
* trnap-ugg (119960075): (RefSeq) tRNA-Pro [K14232]
* trnap-ugg (119960086): (RefSeq) tRNA-Pro [K14232]
* trnap-ugg (119960090): (RefSeq) tRNA-Pro [K14232]
* trnap-ugg (119960091): (RefSeq) tRNA-Pro [K14232]
* trnap-ugg (119960097): (RefSeq) tRNA-Pro [K14232]
* trnap-ugg (119960110): (RefSeq) tRNA-Pro [K14232]
* trnap-cgg (119960114): (RefSeq) tRNA-Pro [K14232]
* trnap-ugg (119960138): (RefSeq) tRNA-Pro [K14232]
* trnap-cgg (119960139): (RefSeq) tRNA-Pro [K14232]
* trnap-ugg (119960190): (RefSeq) tRNA-Pro [K14232]
* trnap-ugg (119960191): (RefSeq) tRNA-Pro [K14232]
* trnap-ugg (119960213): (RefSeq) tRNA-Pro [K14232]
* trnap-agg (119960238): (RefSeq) tRNA-Pro [K14232]
* trnap-cgg (119960388): (RefSeq) tRNA-Pro [K14232]
* trnap-ugg (119960484): (RefSeq) tRNA-Pro [K14232]
* trnap-ugg (119960594): (RefSeq) tRNA-Pro [K14232]
* trnap-ugg (119960605): (RefSeq) tRNA-Pro [K14232]
* trnap-ugg (119960620): (RefSeq) tRNA-Pro [K14232]
* trnap-ugg (119960756): (RefSeq) tRNA-Pro [K14232]
* trnap-ugg (119960758): (RefSeq) tRNA-Pro [K14232]
* trnap-ugg (119960823): (RefSeq) tRNA-Pro [K14232]
* trnap-ugg (119960824): (RefSeq) tRNA-Pro [K14232]
* trnap-ugg (119960890): (RefSeq) tRNA-Pro [K14232]
* trnap-cgg (119960897): (RefSeq) tRNA-Pro [K14232]
* trnap-ugg (119960927): (RefSeq) tRNA-Pro [K14232]
* trnap-ugg (119960928): (RefSeq) tRNA-Pro [K14232]
* trnap-agg (119960929): (RefSeq) tRNA-Pro [K14232]
* trnap-ugg (119960934): (RefSeq) tRNA-Pro [K14232]
* trnap-cgg (119960939): (RefSeq) tRNA-Pro [K14232]
* trnap-ugg (119960940): (RefSeq) tRNA-Pro [K14232]
* trnap-cgg (119961014): (RefSeq) tRNA-Pro [K14232]
* trnap-ugg (119961017): (RefSeq) tRNA-Pro [K14232]
* trnap-ugg (119961018): (RefSeq) tRNA-Pro [K14232]
* trnap-ugg (119961019): (RefSeq) tRNA-Pro [K14232]
* trnap-ugg (119961020): (RefSeq) tRNA-Pro [K14232]
* trnap-ugg (119961021): (RefSeq) tRNA-Pro [K14232]
* trnap-ugg (119961022): (RefSeq) tRNA-Pro [K14232]
* trnap-ugg (119961024): (RefSeq) tRNA-Pro [K14232]
* trnap-ugg (119961025): (RefSeq) tRNA-Pro [K14232]
* trnap-ugg (119961026): (RefSeq) tRNA-Pro [K14232]
* trnap-ugg (119961060): (RefSeq) tRNA-Pro [K14232]
* trnap-ugg (119961076): (RefSeq) tRNA-Pro [K14232]
* trnap-ugg (119961078): (RefSeq) tRNA-Pro [K14232]
* trnap-cgg (119961104): (RefSeq) tRNA-Pro [K14232]
* trnap-cgg (119961139): (RefSeq) tRNA-Pro [K14232]
* trnap-ugg (119961214): (RefSeq) tRNA-Pro [K14232]
* trnap-cgg (119961272): (RefSeq) tRNA-Pro [K14232]
* trnap-ugg (119961309): (RefSeq) tRNA-Pro [K14232]
* trnap-cgg (119961316): (RefSeq) tRNA-Pro [K14232]
* trnap-ugg (119961319): (RefSeq) tRNA-Pro [K14232]
* trnap-ugg (119961321): (RefSeq) tRNA-Pro [K14232]
* trnap-ugg (119961362): (RefSeq) tRNA-Pro [K14232]
* trnap-cgg (119961401): (RefSeq) tRNA-Pro [K14232]
* trnap-ugg (119961503): (RefSeq) tRNA-Pro [K14232]
* trnap-ugg (119961518): (RefSeq) tRNA-Pro [K14232]
* trnap-ugg (119961572): (RefSeq) tRNA-Pro [K14232]
* trnap-ugg (119961573): (RefSeq) tRNA-Pro [K14232]
* trnap-cgg (119961588): (RefSeq) tRNA-Pro [K14232]
* trnap-ugg (119961589): (RefSeq) tRNA-Pro [K14232]
* trnap-ugg (119961633): (RefSeq) tRNA-Pro [K14232]
* trnap-ugg (119961687): (RefSeq) tRNA-Pro [K14232]
* trnap-ugg (119961699): (RefSeq) tRNA-Pro [K14232]
* trnap-ugg (119961737): (RefSeq) tRNA-Pro [K14232]
* trnap-ugg (119961743): (RefSeq) tRNA-Pro [K14232]
* trnap-ugg (119964013): (RefSeq) tRNA-Pro [K14232]
* trnap-cgg (119964019): (RefSeq) tRNA-Pro [K14232]
* trnap-ugg (119964069): (RefSeq) tRNA-Pro [K14232]
* trnap-ugg (119969832): (RefSeq) tRNA-Pro [K14232]
* trnap-agg (119969856): (RefSeq) tRNA-Pro [K14232]
* trnap-cgg (119969869): (RefSeq) tRNA-Pro [K14232]
* trnap-agg (119969871): (RefSeq) tRNA-Pro [K14232]
* trnap-ugg (119970843): (RefSeq) tRNA-Pro [K14232]
* trnap-ugg (119970859): (RefSeq) tRNA-Pro [K14232]
* trnap-agg (119970871): (RefSeq) tRNA-Pro [K14232]
* trnap-ugg (119973010): (RefSeq) tRNA-Pro [K14232]
* trnap-ugg (119973019): (RefSeq) tRNA-Pro [K14232]
* trnap-agg (119973026): (RefSeq) tRNA-Pro [K14232]
* trnap-ugg (119974089): (RefSeq) tRNA-Pro [K14232]
* trnap-ugg (119974090): (RefSeq) tRNA-Pro [K14232]
* trnap-ugg (119974092): (RefSeq) tRNA-Pro [K14232]
* trnap-ugg (119974105): (RefSeq) tRNA-Pro [K14232]
* trnap-agg (119974109): (RefSeq) tRNA-Pro [K14232]
* trnap-ugg (119974112): (RefSeq) tRNA-Pro [K14232]
* trnap-agg (119974130): (RefSeq) tRNA-Pro [K14232]
* trnap-cgg (119975363): (RefSeq) tRNA-Pro [K14232]
* trnap-cgg (119976979): (RefSeq) tRNA-Pro [K14232]
* trnap-cgg (119976980): (RefSeq) tRNA-Pro [K14232]
* trnap-cgg (119977005): (RefSeq) tRNA-Pro [K14232]
* trnap-agg (119977951): (RefSeq) tRNA-Pro [K14232]
* trnas-aga (119951122): (RefSeq) tRNA-Ser [K14233]
* trnas-gcu (119951125): (RefSeq) tRNA-Ser [K14233]
* trnas-aga (119951128): (RefSeq) tRNA-Ser [K14233]
* trnas-uga (119951129): (RefSeq) tRNA-Ser [K14233]
* trnas-gcu (119952542): (RefSeq) tRNA-Ser [K14233]
* trnas-aga (119953812): (RefSeq) tRNA-Ser [K14233]
* trnas-uga (119953816): (RefSeq) tRNA-Ser [K14233]
* trnas-aga (119953820): (RefSeq) tRNA-Ser [K14233]
* trnas-aga (119953821): (RefSeq) tRNA-Ser [K14233]
* trnas-gcu (119955381): (RefSeq) tRNA-Ser [K14233]
* trnas-uga (119955989): (RefSeq) tRNA-Ser [K14233]
* trnas-uga (119956684): (RefSeq) tRNA-Ser [K14233]
* trnas-uga (119957274): (RefSeq) tRNA-Ser [K14233]
* trnas-uga (119957669): (RefSeq) tRNA-Ser [K14233]
* trnas-gcu (119958037): (RefSeq) tRNA-Ser [K14233]
* trnas-uga (119958041): (RefSeq) tRNA-Ser [K14233]
* trnan-guu (119958042): (RefSeq) tRNA-Asn [K14233]
* trnas-gcu (119958043): (RefSeq) tRNA-Ser [K14233]
* trnas-cga (119958046): (RefSeq) tRNA-Ser [K14233]
* trnas-gcu (119958048): (RefSeq) tRNA-Ser [K14233]
* trnas-uga (119958052): (RefSeq) tRNA-Ser [K14233]
* trnas-uga (119958058): (RefSeq) tRNA-Ser [K14233]
* trnas-uga (119958059): (RefSeq) tRNA-Ser [K14233]
* trnas-uga (119958066): (RefSeq) tRNA-Ser [K14233]
* trnas-cga (119958267): (RefSeq) tRNA-Ser [K14233]
* trnas-gcu (119958268): (RefSeq) tRNA-Ser [K14233]
* trnas-uga (119958526): (RefSeq) tRNA-Ser [K14233]
* trnas-gcu (119958527): (RefSeq) tRNA-Ser [K14233]
* trnas-cga (119958786): (RefSeq) tRNA-Ser [K14233]
* trnas-gcu (119959041): (RefSeq) tRNA-Ser [K14233]
* trnas-gcu (119959049): (RefSeq) tRNA-Ser [K14233]
* trnas-gcu (119959053): (RefSeq) tRNA-Ser [K14233]
* trnas-cga (119959067): (RefSeq) tRNA-Ser [K14233]
* trnas-gcu (119959084): (RefSeq) tRNA-Ser [K14233]
* trnas-uga (119959086): (RefSeq) tRNA-Ser [K14233]
* trnas-aga (119959092): (RefSeq) tRNA-Ser [K14233]
* trnas-aga (119959094): (RefSeq) tRNA-Ser [K14233]
* trnas-aga (119959095): (RefSeq) tRNA-Ser [K14233]
* trnas-cga (119959096): (RefSeq) tRNA-Ser [K14233]
* trnas-gcu (119959097): (RefSeq) tRNA-Ser [K14233]
* trnas-gcu (119959098): (RefSeq) tRNA-Ser [K14233]
* trnas-gcu (119959099): (RefSeq) tRNA-Ser [K14233]
* trnas-aga (119959102): (RefSeq) tRNA-Ser [K14233]
* trnas-aga (119959105): (RefSeq) tRNA-Ser [K14233]
* trnas-aga (119959106): (RefSeq) tRNA-Ser [K14233]
* trnas-aga (119959107): (RefSeq) tRNA-Ser [K14233]
* trnas-cga (119959108): (RefSeq) tRNA-Ser [K14233]
* trnas-acu (119959109): (RefSeq) tRNA-Ser [K14233]
* trnas-gcu (119959110): (RefSeq) tRNA-Ser [K14233]
* trnas-uga (119959114): (RefSeq) tRNA-Ser [K14233]
* trnas-uga (119959116): (RefSeq) tRNA-Ser [K14233]
* trnas-cga (119959118): (RefSeq) tRNA-Ser [K14233]
* trnas-gcu (119959119): (RefSeq) tRNA-Ser [K14233]
* trnas-aga (119959120): (RefSeq) tRNA-Ser [K14233]
* trnaf-aaa (119959121): (RefSeq) tRNA-Phe [K14233]
* trnas-gcu (119959127): (RefSeq) tRNA-Ser [K14233]
* trnas-gcu (119959128): (RefSeq) tRNA-Ser [K14233]
* trnas-cga (119959129): (RefSeq) tRNA-Ser [K14233]
* trnas-aga (119959130): (RefSeq) tRNA-Ser [K14233]
* trnas-aga (119959131): (RefSeq) tRNA-Ser [K14233]
* trnas-uga (119959132): (RefSeq) tRNA-Ser [K14233]
* trnas-aga (119959137): (RefSeq) tRNA-Ser [K14233]
* trnas-aga (119959139): (RefSeq) tRNA-Ser [K14233]
* trnas-uga (119959140): (RefSeq) tRNA-Ser [K14233]
* trnas-gcu (119959145): (RefSeq) tRNA-Ser [K14233]
* trnas-cga (119959146): (RefSeq) tRNA-Ser [K14233]
* trnas-gcu (119959167): (RefSeq) tRNA-Ser [K14233]
* trnas-gcu (119959168): (RefSeq) tRNA-Ser [K14233]
* trnas-acu (119959169): (RefSeq) tRNA-Ser [K14233]
* trnas-cga (119959170): (RefSeq) tRNA-Ser [K14233]
* trnas-uga (119959176): (RefSeq) tRNA-Ser [K14233]
* trnas-uga (119959178): (RefSeq) tRNA-Ser [K14233]
* trnas-uga (119959185): (RefSeq) tRNA-Ser [K14233]
* trnas-aga (119959196): (RefSeq) tRNA-Ser [K14233]
* trnas-cga (119959207): (RefSeq) tRNA-Ser [K14233]
* trnas-gcu (119959220): (RefSeq) tRNA-Ser [K14233]
* trnas-uga (119959221): (RefSeq) tRNA-Ser [K14233]
* trnas-uga (119959223): (RefSeq) tRNA-Ser [K14233]
* trnas-uga (119959228): (RefSeq) tRNA-Ser [K14233]
* trnal-caa (119959247): (RefSeq) tRNA-Leu [K14233]
* trnas-aga (119959248): (RefSeq) tRNA-Ser [K14233]
* trnas-gcu (119959261): (RefSeq) tRNA-Ser [K14233]
* trnas-uga (119959268): (RefSeq) tRNA-Ser [K14233]
* trnas-aga (119959269): (RefSeq) tRNA-Ser [K14233]
* trnas-cga (119959270): (RefSeq) tRNA-Ser [K14233]
* trnas-gcu (119959271): (RefSeq) tRNA-Ser [K14233]
* trnas-gcu (119959272): (RefSeq) tRNA-Ser [K14233]
* trnas-uga (119959277): (RefSeq) tRNA-Ser [K14233]
* trnas-aga (119959278): (RefSeq) tRNA-Ser [K14233]
* trnas-cga (119959279): (RefSeq) tRNA-Ser [K14233]
* trnat-ggu (119959280): (RefSeq) tRNA-Thr [K14233]
* trnas-gcu (119959281): (RefSeq) tRNA-Ser [K14233]
* trnas-gcu (119959443): (RefSeq) tRNA-Ser [K14233]
* trnas-gcu (119960180): (RefSeq) tRNA-Ser [K14233]
* trnas-gcu (119960389): (RefSeq) tRNA-Ser [K14233]
* trnas-cga (119960474): (RefSeq) tRNA-Ser [K14233]
* trnas-cga (119960475): (RefSeq) tRNA-Ser [K14233]
* trnas-cga (119960476): (RefSeq) tRNA-Ser [K14233]
* trnas-gcu (119960664): (RefSeq) tRNA-Ser [K14233]
* trnas-cga (119960687): (RefSeq) tRNA-Ser [K14233]
* trnas-uga (119961250): (RefSeq) tRNA-Ser [K14233]
* trnas-gcu (119962577): (RefSeq) tRNA-Ser [K14233]
* trnas-aga (119962582): (RefSeq) tRNA-Ser [K14233]
* trnas-gcu (119962583): (RefSeq) tRNA-Ser [K14233]
* trnas-uga (119962591): (RefSeq) tRNA-Ser [K14233]
* trnas-gcu (119962616): (RefSeq) tRNA-Ser [K14233]
* trnas-aga (119964021): (RefSeq) tRNA-Ser [K14233]
* trnal-caa (119964032): (RefSeq) tRNA-Leu [K14233]
* trnas-acu (119964091): (RefSeq) tRNA-Ser [K14233]
* trnas-aga (119965544): (RefSeq) tRNA-Ser [K14233]
* trnas-uga (119965551): (RefSeq) tRNA-Ser [K14233]
* trnas-cga (119965560): (RefSeq) tRNA-Ser [K14233]
* trnas-gcu (119965569): (RefSeq) tRNA-Ser [K14233]
* trnas-uga (119965570): (RefSeq) tRNA-Ser [K14233]
* trnas-uga (119965571): (RefSeq) tRNA-Ser [K14233]
* trnas-uga (119965572): (RefSeq) tRNA-Ser [K14233]
* trnas-gcu (119966740): (RefSeq) tRNA-Ser [K14233]
* trnas-aga (119966748): (RefSeq) tRNA-Ser [K14233]
* trnas-uga (119966754): (RefSeq) tRNA-Ser [K14233]
* trnas-aga (119968275): (RefSeq) tRNA-Ser [K14233]
* trnas-aga (119968303): (RefSeq) tRNA-Ser [K14233]
* trnas-uga (119968311): (RefSeq) tRNA-Ser [K14233]
* trnas-aga (119968314): (RefSeq) tRNA-Ser [K14233]
* trnas-gcu (119968322): (RefSeq) tRNA-Ser [K14233]
* trnas-aga (119968326): (RefSeq) tRNA-Ser [K14233]
* trnas-aga (119968329): (RefSeq) tRNA-Ser [K14233]
* trnas-uga (119968337): (RefSeq) tRNA-Ser [K14233]
* trnas-aga (119968382): (RefSeq) tRNA-Ser [K14233]
* trnas-aga (119968419): (RefSeq) tRNA-Ser [K14233]
* trnas-aga (119968420): (RefSeq) tRNA-Ser [K14233]
* trnas-aga (119968421): (RefSeq) tRNA-Ser [K14233]
* trnas-gga (119968447): (RefSeq) tRNA-Ser [K14233]
* trnas-gga (119968448): (RefSeq) tRNA-Ser [K14233]
* trnas-aga (119968449): (RefSeq) tRNA-Ser [K14233]
* trnas-aga (119968451): (RefSeq) tRNA-Ser [K14233]
* trnas-aga (119968452): (RefSeq) tRNA-Ser [K14233]
* trnaf-aaa (119968453): (RefSeq) tRNA-Phe [K14233]
* trnas-aga (119968454): (RefSeq) tRNA-Ser [K14233]
* trnaf-aaa (119968455): (RefSeq) tRNA-Phe [K14233]
* trnas-aga (119968456): (RefSeq) tRNA-Ser [K14233]
* trnas-aga (119968457): (RefSeq) tRNA-Ser [K14233]
* trnas-aga (119968458): (RefSeq) tRNA-Ser [K14233]
* trnas-aga (119968459): (RefSeq) tRNA-Ser [K14233]
* trnas-aga (119968460): (RefSeq) tRNA-Ser [K14233]
* trnas-aga (119968462): (RefSeq) tRNA-Ser [K14233]
* trnas-aga (119968463): (RefSeq) tRNA-Ser [K14233]
* trnas-aga (119968464): (RefSeq) tRNA-Ser [K14233]
* trnas-aga (119968465): (RefSeq) tRNA-Ser [K14233]
* trnas-aga (119968466): (RefSeq) tRNA-Ser [K14233]
* trnas-aga (119968467): (RefSeq) tRNA-Ser [K14233]
* trnas-aga (119968468): (RefSeq) tRNA-Ser [K14233]
* trnas-aga (119968469): (RefSeq) tRNA-Ser [K14233]
* trnas-aga (119968470): (RefSeq) tRNA-Ser [K14233]
* trnas-aga (119968472): (RefSeq) tRNA-Ser [K14233]
* trnas-aga (119968473): (RefSeq) tRNA-Ser [K14233]
* trnaf-aaa (119968474): (RefSeq) tRNA-Phe [K14233]
* trnas-aga (119968475): (RefSeq) tRNA-Ser [K14233]
* trnas-aga (119968476): (RefSeq) tRNA-Ser [K14233]
* trnas-cga (119968478): (RefSeq) tRNA-Ser [K14233]
* trnas-aga (119968479): (RefSeq) tRNA-Ser [K14233]
* trnas-aga (119968480): (RefSeq) tRNA-Ser [K14233]
* trnas-aga (119968481): (RefSeq) tRNA-Ser [K14233]
* trnas-aga (119968482): (RefSeq) tRNA-Ser [K14233]
* trnas-aga (119968484): (RefSeq) tRNA-Ser [K14233]
* trnaf-aaa (119968485): (RefSeq) tRNA-Phe [K14233]
* trnas-aga (119968486): (RefSeq) tRNA-Ser [K14233]
* trnaf-aaa (119968488): (RefSeq) tRNA-Phe [K14233]
* trnas-aga (119968489): (RefSeq) tRNA-Ser [K14233]
* trnas-aga (119968490): (RefSeq) tRNA-Ser [K14233]
* trnas-aga (119968491): (RefSeq) tRNA-Ser [K14233]
* trnas-aga (119968492): (RefSeq) tRNA-Ser [K14233]
* trnas-aga (119968493): (RefSeq) tRNA-Ser [K14233]
* trnas-aga (119968494): (RefSeq) tRNA-Ser [K14233]
* trnas-aga (119968496): (RefSeq) tRNA-Ser [K14233]
* trnas-aga (119968497): (RefSeq) tRNA-Ser [K14233]
* trnas-cga (119968499): (RefSeq) tRNA-Ser [K14233]
* trnas-aga (119968500): (RefSeq) tRNA-Ser [K14233]
* trnas-aga (119968501): (RefSeq) tRNA-Ser [K14233]
* trnas-aga (119968502): (RefSeq) tRNA-Ser [K14233]
* trnas-aga (119968503): (RefSeq) tRNA-Ser [K14233]
* trnaf-aaa (119968504): (RefSeq) tRNA-Phe [K14233]
* trnas-aga (119968507): (RefSeq) tRNA-Ser [K14233]
* trnas-aga (119968511): (RefSeq) tRNA-Ser [K14233]
* trnay-aua (119969824): (RefSeq) tRNA-Tyr [K14233]
* trnas-gcu (119969828): (RefSeq) tRNA-Ser [K14233]
* trnas-gcu (119969852): (RefSeq) tRNA-Ser [K14233]
* trnas-uga (119970846): (RefSeq) tRNA-Ser [K14233]
* trnas-uga (119970856): (RefSeq) tRNA-Ser [K14233]
* trnas-aga (119970860): (RefSeq) tRNA-Ser [K14233]
* trnas-uga (119972074): (RefSeq) tRNA-Ser [K14233]
* trnas-aga (119972088): (RefSeq) tRNA-Ser [K14233]
* trnas-uga (119972106): (RefSeq) tRNA-Ser [K14233]
* trnal-caa (119973008): (RefSeq) tRNA-Leu [K14233]
* trnas-aga (119973012): (RefSeq) tRNA-Ser [K14233]
* trnas-uga (119973013): (RefSeq) tRNA-Ser [K14233]
* trnas-uga (119974095): (RefSeq) tRNA-Ser [K14233]
* trnas-aga (119974104): (RefSeq) tRNA-Ser [K14233]
* trnas-uga (119974110): (RefSeq) tRNA-Ser [K14233]
* trnas-uga (119974113): (RefSeq) tRNA-Ser [K14233]
* trnas-uga (119974133): (RefSeq) tRNA-Ser [K14233]
* trnas-acu (119974134): (RefSeq) tRNA-Ser [K14233]
* trnas-aga (119976960): (RefSeq) tRNA-Ser [K14233]
* trnas-aga (119976972): (RefSeq) tRNA-Ser [K14233]
* trnas-aga (119976987): (RefSeq) tRNA-Ser [K14233]
* trnas-gcu (119977001): (RefSeq) tRNA-Ser [K14233]
* trnas-gcu (119977002): (RefSeq) tRNA-Ser [K14233]
* trnas-gcu (119977003): (RefSeq) tRNA-Ser [K14233]
* trnas-gcu (119977013): (RefSeq) tRNA-Ser [K14233]
* trnas-gcu (119977019): (RefSeq) tRNA-Ser [K14233]
* trnas-aga (119977033): (RefSeq) tRNA-Ser [K14233]
* trnas-uga (119977037): (RefSeq) tRNA-Ser [K14233]
* trnas-uga (119979072): (RefSeq) tRNA-Ser [K14233]
* trnas-aga (119979088): (RefSeq) tRNA-Ser [K14233]
* trnas-aga (119979100): (RefSeq) tRNA-Ser [K14233]
* trnas-gcu (119979216): (RefSeq) tRNA-Ser [K14233]
* trnas-uga (119979230): (RefSeq) tRNA-Ser [K14233]
* trnas-uga (119979251): (RefSeq) tRNA-Ser [K14233]
* trnas-aga (119979262): (RefSeq) tRNA-Ser [K14233]
* trnat-ugu (119951115): (RefSeq) tRNA-Thr [K14234]
* trnat-agu (119951123): (RefSeq) tRNA-Thr [K14234]
* trnat-cgu (119952598): (RefSeq) tRNA-Thr [K14234]
* trnat-ugu (119952638): (RefSeq) tRNA-Thr [K14234]
* trnat-ugu (119952641): (RefSeq) tRNA-Thr [K14234]
* trnat-cgu (119952817): (RefSeq) tRNA-Thr [K14234]
* trnan-auu (119953832): (RefSeq) tRNA-Asn [K14234]
* trnat-agu (119954600): (RefSeq) tRNA-Thr [K14234]
* trnat-agu (119955992): (RefSeq) tRNA-Thr [K14234]
* trnat-ugu (119955994): (RefSeq) tRNA-Thr [K14234]
* trnat-agu (119958500): (RefSeq) tRNA-Thr [K14234]
* trnat-ugu (119959117): (RefSeq) tRNA-Thr [K14234]
* trnat-ugu (119962596): (RefSeq) tRNA-Thr [K14234]
* trnat-ugu (119962598): (RefSeq) tRNA-Thr [K14234]
* trnat-agu (119962600): (RefSeq) tRNA-Thr [K14234]
* trnat-agu (119965568): (RefSeq) tRNA-Thr [K14234]
* trnat-ggu (119966747): (RefSeq) tRNA-Thr [K14234]
* trnat-agu (119966749): (RefSeq) tRNA-Thr [K14234]
* trnat-agu (119966750): (RefSeq) tRNA-Thr [K14234]
* trnat-agu (119966759): (RefSeq) tRNA-Thr [K14234]
* trnat-agu (119968134): (RefSeq) tRNA-Thr [K14234]
* trnat-agu (119968136): (RefSeq) tRNA-Thr [K14234]
* trnat-agu (119968139): (RefSeq) tRNA-Thr [K14234]
* trnat-agu (119968141): (RefSeq) tRNA-Thr [K14234]
* trnat-ugu (119968143): (RefSeq) tRNA-Thr [K14234]
* trnat-agu (119968145): (RefSeq) tRNA-Thr [K14234]
* trnat-ugu (119968147): (RefSeq) tRNA-Thr [K14234]
* trnat-agu (119968150): (RefSeq) tRNA-Thr [K14234]
* trnat-agu (119968152): (RefSeq) tRNA-Thr [K14234]
* trnat-agu (119968155): (RefSeq) tRNA-Thr [K14234]
* trnat-agu (119968159): (RefSeq) tRNA-Thr [K14234]
* trnat-agu (119968161): (RefSeq) tRNA-Thr [K14234]
* trnat-ugu (119968165): (RefSeq) tRNA-Thr [K14234]
* trnat-ugu (119968167): (RefSeq) tRNA-Thr [K14234]
* trnat-agu (119968169): (RefSeq) tRNA-Thr [K14234]
* trnat-agu (119968175): (RefSeq) tRNA-Thr [K14234]
* trnan-auu (119968177): (RefSeq) tRNA-Asn [K14234]
* trnat-agu (119968179): (RefSeq) tRNA-Thr [K14234]
* trnat-agu (119968181): (RefSeq) tRNA-Thr [K14234]
* trnat-agu (119968183): (RefSeq) tRNA-Thr [K14234]
* trnat-agu (119968187): (RefSeq) tRNA-Thr [K14234]
* trnat-agu (119968189): (RefSeq) tRNA-Thr [K14234]
* trnat-agu (119968199): (RefSeq) tRNA-Thr [K14234]
* trnat-agu (119968202): (RefSeq) tRNA-Thr [K14234]
* trnat-ugu (119968204): (RefSeq) tRNA-Thr [K14234]
* trnat-agu (119968207): (RefSeq) tRNA-Thr [K14234]
* trnat-agu (119968212): (RefSeq) tRNA-Thr [K14234]
* trnat-ugu (119968216): (RefSeq) tRNA-Thr [K14234]
* trnat-agu (119968218): (RefSeq) tRNA-Thr [K14234]
* trnat-agu (119968223): (RefSeq) tRNA-Thr [K14234]
* trnat-agu (119968226): (RefSeq) tRNA-Thr [K14234]
* trnat-agu (119968229): (RefSeq) tRNA-Thr [K14234]
* trnat-agu (119968232): (RefSeq) tRNA-Thr [K14234]
* trnat-agu (119968234): (RefSeq) tRNA-Thr [K14234]
* trnat-agu (119968236): (RefSeq) tRNA-Thr [K14234]
* trnat-agu (119968239): (RefSeq) tRNA-Thr [K14234]
* trnat-agu (119968241): (RefSeq) tRNA-Thr [K14234]
* trnat-agu (119968244): (RefSeq) tRNA-Thr [K14234]
* trnat-agu (119968246): (RefSeq) tRNA-Thr [K14234]
* trnat-agu (119968248): (RefSeq) tRNA-Thr [K14234]
* trnat-agu (119968252): (RefSeq) tRNA-Thr [K14234]
* trnat-agu (119968255): (RefSeq) tRNA-Thr [K14234]
* trnat-cgu (119968260): (RefSeq) tRNA-Thr [K14234]
* trnat-ugu (119968261): (RefSeq) tRNA-Thr [K14234]
* trnat-ugu (119968262): (RefSeq) tRNA-Thr [K14234]
* trnat-ugu (119968263): (RefSeq) tRNA-Thr [K14234]
* trnat-ugu (119968264): (RefSeq) tRNA-Thr [K14234]
* trnat-ugu (119968266): (RefSeq) tRNA-Thr [K14234]
* trnat-agu (119968267): (RefSeq) tRNA-Thr [K14234]
* trnat-agu (119968268): (RefSeq) tRNA-Thr [K14234]
* trnat-agu (119968269): (RefSeq) tRNA-Thr [K14234]
* trnat-ugu (119968270): (RefSeq) tRNA-Thr [K14234]
* trnat-ugu (119968271): (RefSeq) tRNA-Thr [K14234]
* trnat-ugu (119968272): (RefSeq) tRNA-Thr [K14234]
* trnat-ugu (119968273): (RefSeq) tRNA-Thr [K14234]
* trnat-ugu (119968274): (RefSeq) tRNA-Thr [K14234]
* trnai-aau (119968279): (RefSeq) tRNA-Ile [K14234]
* trnat-cgu (119968280): (RefSeq) tRNA-Thr [K14234]
* trnat-cgu (119968291): (RefSeq) tRNA-Thr [K14234]
* trnat-ugu (119968315): (RefSeq) tRNA-Thr [K14234]
* trnat-cgu (119968327): (RefSeq) tRNA-Thr [K14234]
* trnap-agg (119968330): (RefSeq) tRNA-Pro [K14234]
* trnat-agu (119968341): (RefSeq) tRNA-Thr [K14234]
* trnat-agu (119968343): (RefSeq) tRNA-Thr [K14234]
* trnat-agu (119968345): (RefSeq) tRNA-Thr [K14234]
* trnat-agu (119968347): (RefSeq) tRNA-Thr [K14234]
* trnat-agu (119968350): (RefSeq) tRNA-Thr [K14234]
* trnat-agu (119968352): (RefSeq) tRNA-Thr [K14234]
* trnat-agu (119968355): (RefSeq) tRNA-Thr [K14234]
* trnat-agu (119968357): (RefSeq) tRNA-Thr [K14234]
* trnat-agu (119968359): (RefSeq) tRNA-Thr [K14234]
* trnat-agu (119968362): (RefSeq) tRNA-Thr [K14234]
* trnat-agu (119968364): (RefSeq) tRNA-Thr [K14234]
* trnat-agu (119968367): (RefSeq) tRNA-Thr [K14234]
* trnat-agu (119968369): (RefSeq) tRNA-Thr [K14234]
* trnat-agu (119968372): (RefSeq) tRNA-Thr [K14234]
* trnas-acu (119968373): (RefSeq) tRNA-Ser [K14234]
* trnat-agu (119968375): (RefSeq) tRNA-Thr [K14234]
* trnat-agu (119968377): (RefSeq) tRNA-Thr [K14234]
* trnat-agu (119968379): (RefSeq) tRNA-Thr [K14234]
* trnat-agu (119968381): (RefSeq) tRNA-Thr [K14234]
* trnat-agu (119968383): (RefSeq) tRNA-Thr [K14234]
* trnat-agu (119968386): (RefSeq) tRNA-Thr [K14234]
* trnat-ugu (119968396): (RefSeq) tRNA-Thr [K14234]
* trnat-agu (119968418): (RefSeq) tRNA-Thr [K14234]
* trnat-agu (119968443): (RefSeq) tRNA-Thr [K14234]
* trnat-agu (119968450): (RefSeq) tRNA-Thr [K14234]
* trnat-agu (119968461): (RefSeq) tRNA-Thr [K14234]
* trnat-agu (119968498): (RefSeq) tRNA-Thr [K14234]
* trnat-agu (119968509): (RefSeq) tRNA-Thr [K14234]
* trnat-agu (119968514): (RefSeq) tRNA-Thr [K14234]
* trnat-agu (119968516): (RefSeq) tRNA-Thr [K14234]
* trnat-agu (119968519): (RefSeq) tRNA-Thr [K14234]
* trnat-agu (119968521): (RefSeq) tRNA-Thr [K14234]
* trnat-agu (119968523): (RefSeq) tRNA-Thr [K14234]
* trnat-agu (119968526): (RefSeq) tRNA-Thr [K14234]
* trnat-agu (119968528): (RefSeq) tRNA-Thr [K14234]
* trnat-ggu (119968530): (RefSeq) tRNA-Thr [K14234]
* trnat-ugu (119968532): (RefSeq) tRNA-Thr [K14234]
* trnat-ugu (119968533): (RefSeq) tRNA-Thr [K14234]
* trnat-agu (119968534): (RefSeq) tRNA-Thr [K14234]
* trnat-ugu (119968535): (RefSeq) tRNA-Thr [K14234]
* trnat-ugu (119968536): (RefSeq) tRNA-Thr [K14234]
* trnat-ugu (119968537): (RefSeq) tRNA-Thr [K14234]
* trnat-ugu (119968538): (RefSeq) tRNA-Thr [K14234]
* trnat-ugu (119968539): (RefSeq) tRNA-Thr [K14234]
* trnat-agu (119968540): (RefSeq) tRNA-Thr [K14234]
* trnat-agu (119968543): (RefSeq) tRNA-Thr [K14234]
* trnat-ugu (119968545): (RefSeq) tRNA-Thr [K14234]
* trnat-agu (119968547): (RefSeq) tRNA-Thr [K14234]
* trnat-ugu (119968549): (RefSeq) tRNA-Thr [K14234]
* trnat-agu (119968551): (RefSeq) tRNA-Thr [K14234]
* trnat-ugu (119968554): (RefSeq) tRNA-Thr [K14234]
* trnat-agu (119968572): (RefSeq) tRNA-Thr [K14234]
* trnat-agu (119968576): (RefSeq) tRNA-Thr [K14234]
* trnat-ugu (119969825): (RefSeq) tRNA-Thr [K14234]
* trnat-ugu (119969826): (RefSeq) tRNA-Thr [K14234]
* trnat-ugu (119969849): (RefSeq) tRNA-Thr [K14234]
* trnat-agu (119969853): (RefSeq) tRNA-Thr [K14234]
* trnat-ugu (119969870): (RefSeq) tRNA-Thr [K14234]
* trnat-agu (119970853): (RefSeq) tRNA-Thr [K14234]
* trnat-agu (119972072): (RefSeq) tRNA-Thr [K14234]
* trnat-agu (119974087): (RefSeq) tRNA-Thr [K14234]
* trnam-cau (119974101): (RefSeq) tRNA-Met [K14234]
* trnat-agu (119974121): (RefSeq) tRNA-Thr [K14234]
* trnat-agu (119975368): (RefSeq) tRNA-Thr [K14234]
* trnat-agu (119975369): (RefSeq) tRNA-Thr [K14234]
* trnat-ugu (119975388): (RefSeq) tRNA-Thr [K14234]
* trnat-agu (119975392): (RefSeq) tRNA-Thr [K14234]
* trnat-agu (119975393): (RefSeq) tRNA-Thr [K14234]
* trnat-agu (119975394): (RefSeq) tRNA-Thr [K14234]
* trnat-agu (119975396): (RefSeq) tRNA-Thr [K14234]
* trnat-agu (119975399): (RefSeq) tRNA-Thr [K14234]
* trnat-agu (119977940): (RefSeq) tRNA-Thr [K14234]
* trnat-agu (119977956): (RefSeq) tRNA-Thr [K14234]
* trnat-agu (119979218): (RefSeq) tRNA-Thr [K14234]
* trnat-ugu (119979227): (RefSeq) tRNA-Thr [K14234]
* trnat-agu (119979263): (RefSeq) tRNA-Thr [K14234]
* trnat-ugu (119979270): (RefSeq) tRNA-Thr [K14234]
* trnat-ugu (119979335): (RefSeq) tRNA-Thr [K14234]
* trnaw-cca (119951121): (RefSeq) tRNA-Trp [K14235]
* trnaw-cca (119951131): (RefSeq) tRNA-Trp [K14235]
* trnaw-cca (119958031): (RefSeq) tRNA-Trp [K14235]
* trnaw-cca (119958034): (RefSeq) tRNA-Trp [K14235]
* trnaw-cca (119958036): (RefSeq) tRNA-Trp [K14235]
* trnar-ccu (119958040): (RefSeq) tRNA-Arg [K14235]
* trnaw-cca (119958049): (RefSeq) tRNA-Trp [K14235]
* trnaw-cca (119959047): (RefSeq) tRNA-Trp [K14235]
* trnaw-cca (119959078): (RefSeq) tRNA-Trp [K14235]
* trnaw-cca (119959079): (RefSeq) tRNA-Trp [K14235]
* trnaw-cca (119959081): (RefSeq) tRNA-Trp [K14235]
* trnaw-cca (119959134): (RefSeq) tRNA-Trp [K14235]
* trnaw-cca (119959142): (RefSeq) tRNA-Trp [K14235]
* trnaw-cca (119959172): (RefSeq) tRNA-Trp [K14235]
* trnaw-cca (119959187): (RefSeq) tRNA-Trp [K14235]
* trnaw-cca (119959191): (RefSeq) tRNA-Trp [K14235]
* trnaw-cca (119959193): (RefSeq) tRNA-Trp [K14235]
* trnaw-cca (119959225): (RefSeq) tRNA-Trp [K14235]
* trnaw-cca (119959230): (RefSeq) tRNA-Trp [K14235]
* trnaw-cca (119959249): (RefSeq) tRNA-Trp [K14235]
* trnaw-cca (119959262): (RefSeq) tRNA-Trp [K14235]
* trnaw-cca (119959264): (RefSeq) tRNA-Trp [K14235]
* trnaw-cca (119959286): (RefSeq) tRNA-Trp [K14235]
* trnaw-cca (119961248): (RefSeq) tRNA-Trp [K14235]
* trnaw-cca (119962601): (RefSeq) tRNA-Trp [K14235]
* trnaw-cca (119962608): (RefSeq) tRNA-Trp [K14235]
* trnaw-cca (119972097): (RefSeq) tRNA-Trp [K14235]
* trnaw-cca (119974106): (RefSeq) tRNA-Trp [K14235]
* trnaw-cca (119977015): (RefSeq) tRNA-Trp [K14235]
* trnaw-cca (119977016): (RefSeq) tRNA-Trp [K14235]
* trnaw-cca (119977017): (RefSeq) tRNA-Trp [K14235]
* trnaw-cca (119979106): (RefSeq) tRNA-Trp [K14235]
* trnaw-cca (119979210): (RefSeq) tRNA-Trp [K14235]
* trnaw-cca (119979228): (RefSeq) tRNA-Trp [K14235]
* trnaw-cca (119979232): (RefSeq) tRNA-Trp [K14235]
* trnaw-cca (119979245): (RefSeq) tRNA-Trp [K14235]
* trnay-gua (119951127): (RefSeq) tRNA-Tyr [K14236]
* trnay-gua (119953826): (RefSeq) tRNA-Tyr [K14236]
* trnay-gua (119953834): (RefSeq) tRNA-Tyr [K14236]
* trnay-gua (119954598): (RefSeq) tRNA-Tyr [K14236]
* trnay-gua (119955983): (RefSeq) tRNA-Tyr [K14236]
* trnay-gua (119955997): (RefSeq) tRNA-Tyr [K14236]
* trnay-gua (119956263): (RefSeq) tRNA-Tyr [K14236]
* trnas-gga (119956973): (RefSeq) tRNA-Ser [K14236]
* trnay-gua (119957273): (RefSeq) tRNA-Tyr [K14236]
* trnay-gua (119957277): (RefSeq) tRNA-Tyr [K14236]
* trnay-gua (119957278): (RefSeq) tRNA-Tyr [K14236]
* trnay-gua (119962571): (RefSeq) tRNA-Tyr [K14236]
* trnay-gua (119962576): (RefSeq) tRNA-Tyr [K14236]
* trnay-gua (119964096): (RefSeq) tRNA-Tyr [K14236]
* trnay-gua (119968209): (RefSeq) tRNA-Tyr [K14236]
* trnay-gua (119968320): (RefSeq) tRNA-Tyr [K14236]
* trnay-gua (119969868): (RefSeq) tRNA-Tyr [K14236]
* trnay-gua (119970850): (RefSeq) tRNA-Tyr [K14236]
* trnay-gua (119972075): (RefSeq) tRNA-Tyr [K14236]
* trnay-gua (119973004): (RefSeq) tRNA-Tyr [K14236]
* trnay-gua (119973006): (RefSeq) tRNA-Tyr [K14236]
* trnay-gua (119973014): (RefSeq) tRNA-Tyr [K14236]
* trnay-gua (119973015): (RefSeq) tRNA-Tyr [K14236]
* trnay-gua (119973017): (RefSeq) tRNA-Tyr [K14236]
* trnay-gua (119973030): (RefSeq) tRNA-Tyr [K14236]
* trnay-gua (119973031): (RefSeq) tRNA-Tyr [K14236]
